# Nucleotide metabolism > purines > salvage pathway > adenine phosphoribosyltransferase

Organism: Oropetium thomaeum
Source: MapMan bin assignment (PLAZA 5.0)

Genes assigned to this bin (3):
- Ot_Chr6_g12040
- Ot_Chr1_g02752
- Ot_Chr10_g18128

Identifier: 6.1.3.1
Parent bin: Nucleotide metabolism > purines > salvage pathway
